# Peaxi162Scf00014g00715 targets

Organism: Petunia axillaris
Source: PlantRegMap
Method: promoter scan with the factor's binding motif, no further support

Genes with the motif in their promoter (700):
Peaxi162Scf00538g00115, Peaxi162Scf00102g00166, Peaxi162Scf00126g00093, Peaxi162Scf00522t00051, Peaxi162Scf00319g00015, Peaxi162Scf01051g00019, Peaxi162Scf00955g00034, Peaxi162Scf00411g00015, Peaxi162Scf00036g01622, Peaxi162Scf00362g00635, Peaxi162Scf00377g00920, Peaxi162Scf00860t00031, Peaxi162Scf00855g00017, Peaxi162Scf00013g00132, Peaxi162Scf00403g00074, Peaxi162Scf01333g00114, Peaxi162Scf00532g00051, Peaxi162Scf00128g01046, Peaxi162Scf00081g00126, Peaxi162Scf00007g00254, Peaxi162Scf00075g01549, Peaxi162Scf00121g02445, Peaxi162Scf00710g00529, Peaxi162Scf00298g00083, Peaxi162Scf41047g00002,
Peaxi162Scf00157g00417, Peaxi162Scf00952g00111, Peaxi162Scf00139g00717, Peaxi162Scf00115g00102, Peaxi162Scf00253g00721, Peaxi162Scf00310g00517, Peaxi162Scf00574g00014, Peaxi162Scf01313g00004, Peaxi162Scf00796g00001, Peaxi162Scf00180g00216, Peaxi162Scf00171g00094, Peaxi162Scf00088g01714, Peaxi162Scf00004g00092, Peaxi162Scf00451g00429, Peaxi162Scf00399g00918, Peaxi162Scf00274g00057, Peaxi162Scf00362g00431, Peaxi162Scf00066g02017, Peaxi162Scf00233g00105, Peaxi162Scf00314g00922, Peaxi162Scf00035t00242, Peaxi162Scf00094g00011, Peaxi162Scf00902g00111, Peaxi162Scf00062g00418, Peaxi162Scf00042g00119,
Peaxi162Scf00477g00019, Peaxi162Scf00089g01333, Peaxi162Scf00525g00622, Peaxi162Scf00792g00019, Peaxi162Scf00095g00130, Peaxi162Scf00314g00026, Peaxi162Scf00009g02216, Peaxi162Scf00074g00017, Peaxi162Scf00548g00426, Peaxi162Scf00030g00611, Peaxi162Scf00281g00028, Peaxi162Scf00685g10014, Peaxi162Scf00297g00098, Peaxi162Scf00013g00645, Peaxi162Scf00066g01917, Peaxi162Scf00362g01024, Peaxi162Scf00481g00727, Peaxi162Scf00006t00401, Peaxi162Scf00714g00514, Peaxi162Scf00074g00312, Peaxi162Scf00692g00520, Peaxi162Scf01558g00012, Peaxi162Scf00120g00021, Peaxi162Scf00045g00110, Peaxi162Scf00038g02533,
Peaxi162Scf00134g02026, Peaxi162Scf01212g00003, Peaxi162Scf01058g00157, Peaxi162Scf00087t00191, Peaxi162Scf00009g01816, Peaxi162Scf00003g00154, Peaxi162Scf00337g00010, Peaxi162Scf00089g00720, Peaxi162Scf00017g00269, Peaxi162Scf00021g01317, Peaxi162Scf00585g00115, Peaxi162Scf00253g01410, Peaxi162Scf00139g00616, Peaxi162Scf00309g00036, Peaxi162Scf00058g03012, Peaxi162Scf00433t00091, Peaxi162Scf00076g00226, Peaxi162Scf00069t00071, Peaxi162Scf00458g00036, Peaxi162Scf01030g00115, Peaxi162Scf00255g00327, Peaxi162Scf00009g00321, Peaxi162Scf00477g00022, Peaxi162Scf00232g01129, Peaxi162Scf00065g00521,
Peaxi162Scf00003g03733, Peaxi162Scf00234g00713, Peaxi162Scf00702g00418, Peaxi162Scf00220g00612, Peaxi162Scf00818g00215, Peaxi162Scf00589g00018, Peaxi162Scf00247t00101, Peaxi162Scf00311g01420, Peaxi162Scf00157g00511, Peaxi162Scf00408g00019, Peaxi162Scf00643g00641, Peaxi162Scf00004g04414, Peaxi162Scf00011g01013, Peaxi162Scf00016g00829, Peaxi162Scf00568g00520, Peaxi162Scf00017g00118, Peaxi162Scf00655g00329, Peaxi162Scf01058g00012, Peaxi162Scf00162g00415, Peaxi162Scf00011g01522, Peaxi162Scf00235t00081, Peaxi162Scf00839g00233, Peaxi162Scf00003g02839, Peaxi162Scf00362g10019, Peaxi162Scf00340g00021,
Peaxi162Scf00403g00615, Peaxi162Scf00635g00717, Peaxi162Scf00808g00111, Peaxi162Scf00362g11102, Peaxi162Scf00110g00156, Peaxi162Scf03393g00003, Peaxi162Scf00696g00013, Peaxi162Scf00858g00315, Peaxi162Scf00769g00001, Peaxi162Scf00107g00039, Peaxi162Scf00147g00102, Peaxi162Scf00020g00154, Peaxi162Scf00382g00013, Peaxi162Scf00102g01055, Peaxi162Scf01050g00231, Peaxi162Scf00276g00616, Peaxi162Scf00752g00017, Peaxi162Scf00069g01737, Peaxi162Scf01093g00001, Peaxi162Scf00818g00322, Peaxi162Scf00074g00540, Peaxi162Scf00003g04347, Peaxi162Scf00126g00051, Peaxi162Scf00288g00031, Peaxi162Scf00311g00032,
Peaxi162Scf00796g00114, Peaxi162Scf00079g00177, Peaxi162Scf00855g00233, Peaxi162Scf00083g00513, Peaxi162Scf00051g00213, Peaxi162Scf00047g02337, Peaxi162Scf00053g02315, Peaxi162Scf00098t00091, Peaxi162Scf00038g01150, Peaxi162Scf00166g00643, Peaxi162Scf00342g00138, Peaxi162Scf00007g02729, Peaxi162Scf00263g00523, Peaxi162Scf00003g02218, Peaxi162Scf00003g00125, Peaxi162Scf00171g00529, Peaxi162Scf00037g01417, Peaxi162Scf00089g00125, Peaxi162Scf00438g00049, Peaxi162Scf00006g02914, Peaxi162Scf00129g10129, Peaxi162Scf00516g00670, Peaxi162Scf00539g00041, Peaxi162Scf00264g00117, Peaxi162Scf00073g00810,
Peaxi162Scf00270g00314, Peaxi162Scf00738g00112, Peaxi162Scf00037g01221, Peaxi162Scf00714g00122, Peaxi162Scf00268g01210, Peaxi162Scf00157g01411, Peaxi162Scf01064g00222, Peaxi162Scf00620g00119, Peaxi162Scf00526g00068, Peaxi162Scf00102g00111, Peaxi162Scf00190g00610, Peaxi162Scf00079g02322, Peaxi162Scf00045g01641, Peaxi162Scf25743g00029, Peaxi162Scf00459t00001, Peaxi162Scf25743g00022, Peaxi162Scf00836g00039, Peaxi162Scf00498g00617, Peaxi162Scf00111g00823, Peaxi162Scf00207g01137, Peaxi162Scf00302g01424, Peaxi162Scf00058g00206, Peaxi162Scf00541g00538, Peaxi162Scf00760g00213, Peaxi162Scf00439g00092,
Peaxi162Scf00038g00731, Peaxi162Scf00588g01011, Peaxi162Scf00673g00002, Peaxi162Scf00020g00124, Peaxi162Scf00374g00720, Peaxi162Scf00961g00042, Peaxi162Scf00438g00824, Peaxi162Scf00064g00181, Peaxi162Scf00380g00219, Peaxi162Scf00314g00016, Peaxi162Scf00280g01015, Peaxi162Scf00086g00329, Peaxi162Scf00294g00082, Peaxi162Scf01090g00012, Peaxi162Scf00056g00026, Peaxi162Scf00664g00013, Peaxi162Scf00203t00051, Peaxi162Scf00072g00004, Peaxi162Scf00780g00014, Peaxi162Scf00120g01410, Peaxi162Scf00620g00056, Peaxi162Scf00362g00335, Peaxi162Scf00021g00235, Peaxi162Scf00166t00091, Peaxi162Scf01543g00118,
Peaxi162Scf00271g00833, Peaxi162Scf00128g01037, Peaxi162Scf00154g00932, Peaxi162Scf02295g00024, Peaxi162Scf00006g00443, Peaxi162Scf00044g01215, Peaxi162Scf00207g01630, Peaxi162Scf00392g00733, Peaxi162Scf00598g00061, Peaxi162Scf00036g00221, Peaxi162Scf00332g00629, Peaxi162Scf00159g00167, Peaxi162Scf00007g00077, Peaxi162Scf00333g00033, Peaxi162Scf00876g00218, Peaxi162Scf00811g00222, Peaxi162Scf00487g00313, Peaxi162Scf00345g00021, Peaxi162Scf00911g00012, Peaxi162Scf00602g00112, Peaxi162Scf00016g01334, Peaxi162Scf00807g00079, Peaxi162Scf00970g00162, Peaxi162Scf00384g00008, Peaxi162Scf00714g00331,
Peaxi162Scf00981g00312, Peaxi162Scf00013g00839, Peaxi162Scf00014g00271, Peaxi162Scf00579g00010, Peaxi162Scf00439g00082, Peaxi162Scf00311g00511, Peaxi162Scf00047g00524, Peaxi162Scf00529g00036, Peaxi162Scf00127g01910, Peaxi162Scf00901g00317, Peaxi162Scf00305t00041, Peaxi162Scf00700g00239, Peaxi162Scf00332g00426, Peaxi162Scf00263g00035, Peaxi162Scf00610g00346, Peaxi162Scf00284g00620, Peaxi162Scf00157g01647, Peaxi162Scf01184g00111, Peaxi162Scf00533g00022, Peaxi162Scf00092g01519, Peaxi162Scf00110g00123, Peaxi162Scf00298g00073, Peaxi162Scf00316g00518, Peaxi162Scf00210g00107, Peaxi162Scf00180g00131,
Peaxi162Scf00125g01321, Peaxi162Scf00945g00014, Peaxi162Scf01329g00020, Peaxi162Scf00254g00618, Peaxi162Scf00003g01510, Peaxi162Scf00316g00323, Peaxi162Scf00205g00119, Peaxi162Scf00561g00005, Peaxi162Scf00171g00924, Peaxi162Scf00045g00167, Peaxi162Scf00006g00087, Peaxi162Scf00359g00213, Peaxi162Scf00102g00105, Peaxi162Scf00015t00011, Peaxi162Scf00177g00511, Peaxi162Scf00030g00127, Peaxi162Scf00944g00017, Peaxi162Scf00034g01115, Peaxi162Scf00371g00510, Peaxi162Scf00691g00021, Peaxi162Scf01343g00114, Peaxi162Scf00361g00912, Peaxi162Scf00300g00117, Peaxi162Scf00833g00010, Peaxi162Scf00609g00511,
Peaxi162Scf00378g00083, Peaxi162Scf00102g00176, Peaxi162Scf00550g00551, Peaxi162Scf00077g00117, Peaxi162Scf00152g00015, Peaxi162Scf00192g00086, Peaxi162Scf00200t00081, Peaxi162Scf00462g00089, Peaxi162Scf00033g01411, Peaxi162Scf00071g00424, Peaxi162Scf00264g00024, Peaxi162Scf00169g00005, Peaxi162Scf00293g00715, Peaxi162Scf00345g00128, Peaxi162Scf00884g00011, Peaxi162Scf00209g00329, Peaxi162Scf00452g00239, Peaxi162Scf00362g01041, Peaxi162Scf00038g01118, Peaxi162Scf00013g00933, Peaxi162Scf00549g00311, Peaxi162Scf00004t00232, Peaxi162Scf00304g00222, Peaxi162Scf00078g00534, Peaxi162Scf00449g00320,
Peaxi162Scf00311g01111, Peaxi162Scf00025g02217, Peaxi162Scf00016g01526, Peaxi162Scf00322g00915, Peaxi162Scf00075g00107, Peaxi162Scf00966g00124, Peaxi162Scf00064g01528, Peaxi162Scf00936g00218, Peaxi162Scf00002g00359, Peaxi162Scf00100g00325, Peaxi162Scf00011g00326, Peaxi162Scf00062g00928, Peaxi162Scf00167g01120, Peaxi162Scf00209g00517, Peaxi162Scf00074g00735, Peaxi162Scf00125g00038, Peaxi162Scf00351g00119, Peaxi162Scf01024g00322, Peaxi162Scf00074g00434, Peaxi162Scf00207g00238, Peaxi162Scf00083g00420, Peaxi162Scf00251g01010, Peaxi162Scf00037g00424, Peaxi162Scf00297g00048, Peaxi162Scf00011g01425,
Peaxi162Scf00020g00211, Peaxi162Scf00141g00130, Peaxi162Scf00952g00021, Peaxi162Scf00216g00141, Peaxi162Scf00225g00412, Peaxi162Scf00120g00525, Peaxi162Scf00439g00064, Peaxi162Scf00126g00103, Peaxi162Scf00314g00943, Peaxi162Scf00373g00048, Peaxi162Scf00000g00708, Peaxi162Scf00128t00071, Peaxi162Scf01054g00032, Peaxi162Scf00751g00624, Peaxi162Scf00267g01017, Peaxi162Scf00003g00482, Peaxi162Scf00460g00053, Peaxi162Scf00347g00071, Peaxi162Scf00498g00537, Peaxi162Scf00314g00323, Peaxi162Scf00911g00316, Peaxi162Scf00918g00414, Peaxi162Scf00662g00015, Peaxi162Scf00439g00071, Peaxi162Scf00296g00051,
Peaxi162Scf00624g00077, Peaxi162Scf00126g00232, Peaxi162Scf00125g00210, Peaxi162Scf00213g01516, Peaxi162Scf00177g00415, Peaxi162Scf00628t00011, Peaxi162Scf00975g00134, Peaxi162Scf00957g00331, Peaxi162Scf00281g00079, Peaxi162Scf00685g00066, Peaxi162Scf00256g00815, Peaxi162Scf00007g02414, Peaxi162Scf01416g00013, Peaxi162Scf00580g00417, Peaxi162Scf00047g02126, Peaxi162Scf00073t00221, Peaxi162Scf00311g00133, Peaxi162Scf00572t00081, Peaxi162Scf00289g01310, Peaxi162Scf00133g00166, Peaxi162Scf00552g00007, Peaxi162Scf00222g00316, Peaxi162Scf00439g00091, Peaxi162Scf00141g00718, Peaxi162Scf00037g01716,
Peaxi162Scf00673g00312, Peaxi162Scf00257t00001, Peaxi162Scf04054g00001, Peaxi162Scf01475g00015, Peaxi162Scf00689g00127, Peaxi162Scf01012g00229, Peaxi162Scf00141g00214, Peaxi162Scf00300g00827, Peaxi162Scf00153g00115, Peaxi162Scf00035g02213, Peaxi162Scf00066g00222, Peaxi162Scf00043g01711, Peaxi162Scf00205g00923, Peaxi162Scf00057g00026, Peaxi162Scf00126g00524, Peaxi162Scf00378g00120, Peaxi162Scf00066g00526, Peaxi162Scf00014g00165, Peaxi162Scf00031g00084, Peaxi162Scf00716g00024, Peaxi162Scf00141g00620, Peaxi162Scf00049g02513, Peaxi162Scf00585g00029, Peaxi162Scf00352g00047, Peaxi162Scf00491g00067,
Peaxi162Scf00047g00731, Peaxi162Scf00125g01022, Peaxi162Scf00176g00133, Peaxi162Scf00925g00326, Peaxi162Scf00205g00076, Peaxi162Scf00089g00515, Peaxi162Scf00688g00441, Peaxi162Scf00178g00072, Peaxi162Scf00332g00444, Peaxi162Scf00050g02410, Peaxi162Scf00013g00432, Peaxi162Scf00062g00716, Peaxi162Scf00045g01233, Peaxi162Scf00153g00815, Peaxi162Scf00486g01019, Peaxi162Scf00129g01036, Peaxi162Scf00763g00046, Peaxi162Scf00009g00347, Peaxi162Scf00007g00120, Peaxi162Scf00369g00098, Peaxi162Scf00111g01477, Peaxi162Scf00268g00071, Peaxi162Scf00003g05237, Peaxi162Scf00941t00001, Peaxi162Scf00164g00215,
Peaxi162Scf00188g01348, Peaxi162Scf00618g00342, Peaxi162Scf00016g02820, Peaxi162Scf00367g00092, Peaxi162Scf00496g00814, Peaxi162Scf00784g00049, Peaxi162Scf00048g00419, Peaxi162Scf00179g00542, Peaxi162Scf00420g00544, Peaxi162Scf00089g01316, Peaxi162Scf00412g00043, Peaxi162Scf00074g00016, Peaxi162Scf00336g01715, Peaxi162Scf00777g00009, Peaxi162Scf00102g01354, Peaxi162Scf00004g00237, Peaxi162Scf00439g00084, Peaxi162Scf00116g01620, Peaxi162Scf00056g00120, Peaxi162Scf00314g00115, Peaxi162Scf00072g01015, Peaxi162Scf00427g00048, Peaxi162Scf00125g00002, Peaxi162Scf00186t00021, Peaxi162Scf00252g00311,
Peaxi162Scf00452g00086, Peaxi162Scf00554g00919, Peaxi162Scf00330g00089, Peaxi162Scf00209g00937, Peaxi162Scf00013g03114, Peaxi162Scf00097g00062, Peaxi162Scf00504g00001, Peaxi162Scf00457g00318, Peaxi162Scf01310t00031, Peaxi162Scf00769g00011, Peaxi162Scf00156g00012, Peaxi162Scf00851g00034, Peaxi162Scf00044g01722, Peaxi162Scf00008g00111, Peaxi162Scf00700g00141, Peaxi162Scf00720g10014, Peaxi162Scf00012g00388, Peaxi162Scf00363g00724, Peaxi162Scf00156g00915, Peaxi162Scf00685g00712, Peaxi162Scf00403g00833, Peaxi162Scf01677g00006, Peaxi162Scf01409g00017, Peaxi162Scf00314g00118, Peaxi162Scf00295g01019,
Peaxi162Scf00305g00018, Peaxi162Scf00118g00016, Peaxi162Scf00554t00094, Peaxi162Scf00001g03411, Peaxi162Scf00267g01227, Peaxi162Scf00038g00131, Peaxi162Scf00000g00541, Peaxi162Scf00001g00611, Peaxi162Scf00016g00203, Peaxi162Scf00240t00061, Peaxi162Scf01065g00002, Peaxi162Scf00112g02222, Peaxi162Scf01211g00137, Peaxi162Scf00038g01829, Peaxi162Scf00044g00055, Peaxi162Scf00030g01713, Peaxi162Scf00034g00315, Peaxi162Scf00726g00007, Peaxi162Scf00163g00154, Peaxi162Scf00089g00935, Peaxi162Scf00916g00136, Peaxi162Scf00643g00012, Peaxi162Scf00255g00091, Peaxi162Scf00002g05425, Peaxi162Scf68915g00001,
Peaxi162Scf00600g00024, Peaxi162Scf00310g00513, Peaxi162Scf00274g00443, Peaxi162Scf00235g00059, Peaxi162Scf00173g00033, Peaxi162Scf00255g00043, Peaxi162Scf00254g00012, Peaxi162Scf00893g00430, Peaxi162Scf01553g00014, Peaxi162Scf00350g00215, Peaxi162Scf00108g00002, Peaxi162Scf00948g00019, Peaxi162Scf00417g00113, Peaxi162Scf00022g00018, Peaxi162Scf00549g00115, Peaxi162Scf00389t00051, Peaxi162Scf00067g00620, Peaxi162Scf00553g00055, Peaxi162Scf00529g00035, Peaxi162Scf48727g00001, Peaxi162Scf00157g01528, Peaxi162Scf00362g01184, Peaxi162Scf00076g01031, Peaxi162Scf00559g00028, Peaxi162Scf00342g00125,
Peaxi162Scf01623g00012, Peaxi162Scf00015g00122, Peaxi162Scf00916g00115, Peaxi162Scf00122g00251, Peaxi162Scf00276t00031, Peaxi162Scf00218g01216, Peaxi162Scf00680g00410, Peaxi162Scf00690g00214, Peaxi162Scf00089g01230, Peaxi162Scf00051g01115, Peaxi162Scf00295g00003, Peaxi162Scf00103g01310, Peaxi162Scf00558g00116, Peaxi162Scf00078g01219, Peaxi162Scf00553g00533, Peaxi162Scf00553g00538, Peaxi162Scf00507g00007, Peaxi162Scf00270g00064, Peaxi162Scf00001g00213, Peaxi162Scf00829g00066, Peaxi162Scf00377g00719, Peaxi162Scf00408g00242, Peaxi162Scf00457g00213, Peaxi162Scf00128g00138, Peaxi162Scf00052g01911,
Peaxi162Scf00413g00061, Peaxi162Scf00252g00123, Peaxi162Scf00698g00416, Peaxi162Scf00945g00216, Peaxi162Scf00102g00214, Peaxi162Scf00683g00448, Peaxi162Scf00005g00229, Peaxi162Scf00281g00094, Peaxi162Scf00401g00034, Peaxi162Scf00670g00344, Peaxi162Scf00015g00525, Peaxi162Scf00611g00052, Peaxi162Scf00706g00066, Peaxi162Scf00062g00920, Peaxi162Scf00095g01014, Peaxi162Scf00007g00182, Peaxi162Scf00150g00001, Peaxi162Scf00301g00317, Peaxi162Scf00286g00326, Peaxi162Scf00258g00225, Peaxi162Scf00327g00081, Peaxi162Scf00345g00026, Peaxi162Scf00670g00332, Peaxi162Scf00715g00119, Peaxi162Scf00081g02226,
Peaxi162Scf00221g00002, Peaxi162Scf00408g00020, Peaxi162Scf00141g00118, Peaxi162Scf00409g00093, Peaxi162Scf00434g00625, Peaxi162Scf00058g02613, Peaxi162Scf00562g00002, Peaxi162Scf00681g00002, Peaxi162Scf00082g00120, Peaxi162Scf00214g00026, Peaxi162Scf00263g00229, Peaxi162Scf00305g00129, Peaxi162Scf00371g00721, Peaxi162Scf00396g01322, Peaxi162Scf00004g00110, Peaxi162Scf00684g00234, Peaxi162Scf00335g00107, Peaxi162Scf00152g00528, Peaxi162Scf00145g00215, Peaxi162Scf00684g10019, Peaxi162Scf01052g00324, Peaxi162Scf00773g00012, Peaxi162Scf00314g00628, Peaxi162Scf25560g00001, Peaxi162Scf01327g00022,
Peaxi162Scf00483g00211, Peaxi162Scf00064g00220, Peaxi162Scf00213g01024, Peaxi162Scf00700g00026, Peaxi162Scf00134g00514, Peaxi162Scf01097g00002, Peaxi162Scf00201g00232, Peaxi162Scf00016g00231, Peaxi162Scf00703g00234, Peaxi162Scf00391g00533, Peaxi162Scf00321g00086, Peaxi162Scf00518g00025, Peaxi162Scf00004g02825, Peaxi162Scf00008g00386, Peaxi162Scf00207g01052, Peaxi162Scf00342g00098, Peaxi162Scf00714g00323, Peaxi162Scf00016g01338, Peaxi162Scf00079g00175, Peaxi162Scf00021g00718, Peaxi162Scf01481g00033, Peaxi162Scf00166g00725, Peaxi162Scf00932g00012, Peaxi162Scf00546g00527, Peaxi162Scf00519g00512,
Peaxi162Scf00121g02449, Peaxi162Scf00479t00001, Peaxi162Scf00341g00819, Peaxi162Scf00406g00316, Peaxi162Scf00205g00072, Peaxi162Scf00436g00717, Peaxi162Scf00182g00711, Peaxi162Scf00701g00210, Peaxi162Scf00770g00046, Peaxi162Scf00372g00716, Peaxi162Scf01099g00324, Peaxi162Scf01205g00190, Peaxi162Scf28863g00002, Peaxi162Scf00547g00109, Peaxi162Scf00100g00093, Peaxi162Scf00010t00121, Peaxi162Scf00045g02422, Peaxi162Scf00024g00251, Peaxi162Scf00473g00213, Peaxi162Scf00003g04830, Peaxi162Scf00313g00819, Peaxi162Scf01294g00240, Peaxi162Scf00623g00214, Peaxi162Scf00188g00066, Peaxi162Scf00469g00137,
Peaxi162Scf00566g00031, Peaxi162Scf00178g00310, Peaxi162Scf00799g00518, Peaxi162Scf00159g01025, Peaxi162Scf00915g00029, Peaxi162Scf00174g01015, Peaxi162Scf00040g00420, Peaxi162Scf00199g00089, Peaxi162Scf00128t00083, Peaxi162Scf01144g00012, Peaxi162Scf00111g00632, Peaxi162Scf00160g00127, Peaxi162Scf00573g00615, Peaxi162Scf01149g00312, Peaxi162Scf00102g00178, Peaxi162Scf00650g00334, Peaxi162Scf00003g05239, Peaxi162Scf00392g00028, Peaxi162Scf00108g00714, Peaxi162Scf00627g00051, Peaxi162Scf00620g00526, Peaxi162Scf00096g01848, Peaxi162Scf01205g00170, Peaxi162Scf00153g01841, Peaxi162Scf00138g00032
